A KEGG organism pathway
Organism: Flammeovirgaceae bacterium (Prokaryotes > Bacteria > Bacteroidota > unclassified Flammeovirgaceae)
Projected from a reference pathway through KEGG orthologs, so not all of it need apply to this organism.

[Reaction sequence 1 (genes listed for only part of it)]
1. L-Methionine => S-Adenosyl-L-methionine. Orthophosphate + Diphosphate + S-Adenosyl-L-methionine <=> ATP + L-Methionine + H2O (R00177, EC 2.5.1.6). Catalysed by S-adenosylmethionine synthetase: D770_17390.
2. S-Adenosyl-L-methionine => S-Adenosyl-L-homocysteine. Reaction R04858. No gene is listed for this step.
3. S-Adenosyl-L-homocysteine => L-Homocysteine. S-Adenosyl-L-homocysteine + H2O <=> Adenosine + L-Homocysteine (R00192, EC 3.13.2.1). Catalysed by adenosylhomocysteinase: D770_10915.
4. L-Serine + L-Homocysteine => L-Cystathionine. L-Serine + L-Homocysteine <=> L-Cystathionine + H2O (R01290, EC 4.2.1.22). Catalysed by cystathionine beta-synthase: D770_19545.

[Reaction sequence 2 (genes listed for only part of it)]
1. Tetrahydrofolate <=> 5,10-Methylenetetrahydrofolate. 5,10-Methylenetetrahydrofolate + Glycine + H2O <=> Tetrahydrofolate + L-Serine (R00945, EC 2.1.2.1). Catalysed by glycine hydroxymethyltransferase: glyA (D770_16085).
2. 5,10-Methylenetetrahydrofolate <=> 5,10-Methenyltetrahydrofolate. 5,10-Methylenetetrahydrofolate + NADP+ <=> 5,10-Methenyltetrahydrofolate + NADPH (R01220, EC 1.5.1.5). Catalysed by methylenetetrahydrofolate dehydrogenase (NADP+) / methenyltetrahydrofolate cyclohydrolase: 5 (D770_20925).
3. 5,10-Methenyltetrahydrofolate <=> 10-Formyltetrahydrofolate. 5,10-Methenyltetrahydrofolate + H2O <=> 10-Formyltetrahydrofolate + H+ (R01655, EC 3.5.4.9). Catalysed by methylenetetrahydrofolate dehydrogenase (NADP+) / methenyltetrahydrofolate cyclohydrolase: 5.
4. 10-Formyltetrahydrofolate <=> Tetrahydrofolate. Reaction R00943. No gene is listed for this step.

[Further reactions]
- 5-Methyltetrahydrofolate <=> Tetrahydrofolate. 5-Methyltetrahydrofolate + L-Homocysteine <=> Tetrahydrofolate + L-Methionine (R00946, EC 2.1.1.13). Catalysed by 5-methyltetrahydrofolate--homocysteine methyltransferase: D770_26505.
- Tetrahydrofolate <=> 5,10-Methylenetetrahydrofolate. [Protein]-S8-aminomethyldihydrolipoyllysine + Tetrahydrofolate <=> Dihydrolipoylprotein + 5,10-Methylenetetrahydrofolate + Ammonia (R04125, EC 2.1.2.10). Catalysed by glycine cleavage system T protein (aminomethyltransferase): gcvT (D770_18130).
- 5,10-Methylenetetrahydrofolate <=> Dihydrofolate. dUMP + 5,10-Methylenetetrahydrofolate <=> Dihydrofolate + dTMP (R02101, EC 2.1.1.45). Catalysed by thymidylate synthase: D770_27085.
- Dihydrofolate <=> Tetrahydrofolate. Tetrahydrofolate + NAD+ <=> Dihydrofolate + NADH + H+ (R00936, EC 1.5.1.3). Catalysed by dihydrofolate reductase: D770_06575.
- Dihydrofolate <=> Tetrahydrofolate. Tetrahydrofolate + NADP+ <=> Dihydrofolate + NADPH + H+ (R00939, EC 1.5.1.3). Catalysed by dihydrofolate reductase: D770_06575.
- 5,10-Methylenetetrahydrofolate => 5-Methyltetrahydrofolate. 5-Methyltetrahydrofolate + NAD+ <=> 5,10-Methylenetetrahydrofolate + NADH + H+ (R07168, EC 1.5.1.54). Catalysed by methylenetetrahydrofolate reductase (NADH): D770_26510.
- 5,10-Methenyltetrahydrofolate => Folinic acid. Folinic acid <=> 5,10-Methenyltetrahydrofolate + H2O (R02300, EC 2.1.2.10). Catalysed by glycine cleavage system T protein (aminomethyltransferase): gcvT.
- Folinic acid => 5,10-Methenyltetrahydrofolate. ATP + Folinic acid + H+ <=> ADP + Orthophosphate + 5,10-Methenyltetrahydrofolate (R02301, EC 6.3.3.2). Catalysed by 5-formyltetrahydrofolate cyclo-ligase: D770_18530.
- 5,10-Methenyltetrahydrofolate => Tetrahydrofolate. 5'-Phosphoribosylglycinamide + 5,10-Methenyltetrahydrofolate + H2O <=> 5'-Phosphoribosyl-N-formylglycinamide + Tetrahydrofolate (R04326, EC 2.1.2.2). Catalysed by phosphoribosylglycinamide formyltransferase 1: D770_17535.
- 10-Formyltetrahydrofolate => Tetrahydrofolate. 10-Formyltetrahydrofolate + H2O <=> Formate + Tetrahydrofolate (R00944, EC 3.5.1.10). Catalysed by formyltetrahydrofolate deformylase: D770_01985.
- 10-Formyltetrahydrofolate <=> Tetrahydrofolate. 10-Formyltetrahydrofolate + 5'-Phosphoribosylglycinamide <=> Tetrahydrofolate + 5'-Phosphoribosyl-N-formylglycinamide (R04325, EC 2.1.2.2). Catalysed by phosphoribosylglycinamide formyltransferase 1: D770_17535.
- 10-Formyltetrahydrofolate <=> Tetrahydrofolate. 10-Formyltetrahydrofolate + 1-(5'-Phosphoribosyl)-5-amino-4-imidazolecarboxamide <=> Tetrahydrofolate + 1-(5'-Phosphoribosyl)-5-formamido-4-imidazolecarboxamide (R04560, EC 2.1.2.3). Catalysed by phosphoribosylaminoimidazolecarboxamide formyltransferase / IMP cyclohydrolase: purH (D770_17530).
- Folate => Tetrahydrofolate. Tetrahydrofolate + 2 NAD+ <=> Folate + 2 NADH + 2 H+ (R00937, EC 1.5.1.3). Catalysed by dihydrofolate reductase: D770_06575.
- Folate => Tetrahydrofolate. Tetrahydrofolate + 2 NADP+ <=> Folate + 2 NADPH + 2 H+ (R00940, EC 1.5.1.3). Catalysed by dihydrofolate reductase: D770_06575.
- Folate <=> Dihydrofolate. Dihydrofolate + NAD+ <=> Folate + NADH + H+ (R02235, EC 1.5.1.3). Catalysed by dihydrofolate reductase: D770_06575.
- Folate <=> Dihydrofolate. Dihydrofolate + NADP+ <=> Folate + NADPH + H+ (R02236, EC 1.5.1.3). Catalysed by dihydrofolate reductase: D770_06575.

[Other genes on the map]
- D770_18625: glycine dehydrogenase [K00281; EC 1.4.4.2]
- D770_09845: dihydrolipoamide dehydrogenase [K00382; EC 1.8.1.4]
- D770_11135: dihydrolipoyl dehydrogenanse [K00382; EC 1.8.1.4]

This pathway is One carbon pool by folate - Flammeovirgaceae bacterium.
KEGG pathway fbt00670
Class: Metabolism > Metabolism of cofactors and vitamins

[Modules complete in this genome]
- Tetrahydrofolate biosynthesis, GTP => THF (M00126)
- Glycine cleavage system (M00621)
